MapMan bin: Vesicle trafficking > post-Golgi trafficking > target membrane fusion > membrane fusion complexes > Qa-type SNARE components > SYP3-group component
Species: Amborella trichopoda
Database: MapMan bin assignment (PLAZA 5.0)
Identifier: 22.3.5.1.1.3
Parent bin: Vesicle trafficking > post-Golgi trafficking > target membrane fusion > membrane fusion complexes > Qa-type SNARE components

Genes assigned to this bin (2):
- ATR0618G234
- ATR0121G009
